Ubiquinone biosynthesis in Eulacestoma nigropectus

Class: Cofactor biosynthesis. Proteins placed by automatic annotation (unreviewed entries).

Member: 4-hydroxybenzoate polyprenyltransferase (EC 2.5.1.39). Genes: Ubiad1 (EULNIG_R05984, A0A7K8DJI2)
  all-trans-decaprenyl diphosphate + 4-hydroxybenzoate = 4-hydroxy-3-(all-trans-decaprenyl)benzoate + diphosphate [RHEA:44564]
  menadiol + (2E,6E,10E)-geranylgeranyl diphosphate = menaquinol-4 + diphosphate [RHEA:74083]
Other members. Genes: Coq9 (EULNIG_R13857, A0A7K8DJ69), Coq8a (EULNIG_R06973, A0A7K8DM91)
